Propanoate metabolism - Lactiplantibacillus pentosus
KEGG pathway lpg00640
Organism: Lactiplantibacillus pentosus (Prokaryotes > Bacteria > Bacilli > Lactiplantibacillus)
Genes are placed on KEGG's reference pathway by orthology. The organism may not use every step.
Class: Metabolism > Carbohydrate metabolism

[Reactions]
Propanoyl phosphate <=> Propanoyl-CoA. Propanoyl-CoA + Orthophosphate <=> Propanoyl phosphate + CoA (R00921, EC 2.3.1.8). Catalysed by phosphate acetyltransferase: BB562_13015.
2-Oxobutanoate <=> Propanoyl-CoA. 2-Oxobutanoate + CoA <=> Propanoyl-CoA + Formate (R06987, EC 2.3.1.54). Catalysed by formate C-acetyltransferase: BB562_15165.
Enzyme N6-(dihydrolipoyl)lysine => Enzyme N6-(lipoyl)lysine. Enzyme N6-(dihydrolipoyl)lysine + NAD+ <=> Enzyme N6-(lipoyl)lysine + NADH + H+ (R07618, EC 1.8.1.4). Catalysed by dihydrolipoyl dehydrogenase: BB562_06795.
Propanoate <=> Propanoyl phosphate. ATP + Propanoate <=> ADP + Propanoyl phosphate (R01353, EC 2.7.2.1). Catalysed by acetate kinase: BB562_00910, BB562_01400.
Acetyl-CoA => Malonyl-CoA. ATP + Acetyl-CoA + HCO3- <=> ADP + Orthophosphate + Malonyl-CoA (R00742, EC 6.4.1.2). Catalysed by acetyl-CoA carboxylase, biotin carboxylase subunit: BB562_05835, BB562_09095, BB562_13790; acetyl-CoA carboxylase carboxyl transferase subunit alpha: BB562_09085, BB562_13780; acetyl-CoA carboxylase carboxyl transferase subunit beta: BB562_09090, BB562_13785; acetyl-CoA carboxylase biotin carboxyl carrier protein: BB562_01665, BB562_05830, BB562_09105, BB562_13795.
2-Hydroxybutanoic acid <=> 2-Oxobutanoate. 2-Hydroxybutanoic acid + NAD+ <=> 2-Oxobutanoate + NADH + H+ (R01000, EC 1.1.1.27). Catalysed by L-lactate dehydrogenase: BB562_01615, BB562_05765, BB562_11210, BB562_11800, BB562_14340.
Hydroxyacetone => Propane-1,2-diol. Propane-1,2-diol + NAD+ <=> Hydroxyacetone + NADH + H+ (R10717, EC 1.1.1.6). Catalysed by glycerol dehydrogenase: BB562_00605.
(S)-Lactaldehyde <=> Methylglyoxal. (S)-Lactaldehyde + NAD+ <=> Methylglyoxal + NADH + H+ (R10715, EC 1.1.1.6). Catalysed by glycerol dehydrogenase: BB562_00605.
Propanal => Propane-1-ol. Propane-1-ol + NAD+ <=> Propanal + NADH + H+ (R02377, EC 1.1.1.202). Catalysed by 1,3-propanediol dehydrogenase: BB562_02660.
